Organism: Gillisella terrae. Proteins placed by automatic annotation (unreviewed entries).

Sub-pathway: sulfite from sulfate
Step 1 of 3: sulfate adenylyltransferase (EC 2.7.7.4). Genes: cysD (E6C51_09515, A0A4S3ZYN2)
  sulfate + ATP + H(+) = adenosine 5'-phosphosulfate + diphosphate [RHEA:18133]
Step 1 of 3: sulfate adenylyltransferase (EC 2.7.7.4); adenylyl-sulfate kinase (EC 2.7.1.25). Genes: cysN (E6C51_09520, A0A4S3ZYL7)
  sulfate + ATP + H(+) = adenosine 5'-phosphosulfate + diphosphate [RHEA:18133]
  adenosine 5'-phosphosulfate + ATP = 3'-phosphoadenylyl sulfate + ADP + H(+) [RHEA:24152]
Step 2 of 3: adenylyl-sulfate kinase (EC 2.7.1.25). Genes: cysC (E6C51_00495, A0A4S4A566)
  adenosine 5'-phosphosulfate + ATP = 3'-phosphoadenylyl sulfate + ADP + H(+) [RHEA:24152]

Pathway: hydrogen sulfide biosynthesis (sulfur metabolism) in Gillisella terrae.
